Clusters of the STRING functional association network
Organism: Barnesiella viscericola DSM 18177
Each line gives the genes, then the name.

AHF12018.1, AHF13646.1, AHF13647.1, AHF13693.1, AHF12117.1, AHF12118.1 -> Mixed, incl. META domain, and NADH metabolic process
AHF13592.1, AHF11843.1, AHF11844.1, AHF11845.1, AHF11847.1, AHF11849.1, AHF11850.1, AHF13593.1, AHF11851.1, AHF11852.1, AHF13594.1, AHF11900.1, speA -> Mixed, incl. Polyamine metabolic process, and Hemerythrin-like
AHF11847.1, AHF11849.1, AHF11850.1, AHF13593.1, AHF11851.1, AHF11852.1 -> Mixed, incl. Hemerythrin-like, and Peptidase M16, zinc-binding site
AHF13592.1, AHF11843.1, AHF11844.1, AHF11845.1, AHF11900.1, speA -> Polyamine metabolic process, and Carbon-nitrogen hydrolase
AHF11764.1, AHF11765.1, AHF11766.1, rnfB, rnfC, rnfD, rnfG, rnfE, rnfA, AHF11776.1, AHF11777.1, AHF11778.1, AHF11779.1, AHF12100.1, AHF12180.1, AHF12411.1, AHF12412.1, mntP, nqrF, nqrE, nqrD, nqrC, nqrB, nqrA, AHF13035.1, AHF13036.1, AHF13037.1, AHF13061.1, AHF13161.1, AHF13162.1, AHF13163.1, AHF13164.1, AHF13169.1, AHF13480.1 -> Mixed, incl. Translocase, and 4Fe-4S ferredoxin-type, iron-sulphur binding domain
AHF11764.1, AHF11765.1, AHF11766.1, rnfB, rnfC, rnfD, rnfG, rnfE, rnfA, AHF12411.1, AHF12412.1, mntP, nqrF, nqrE, nqrD, nqrC, nqrB, nqrA -> Translocase, and Bacterial periplasmic substrate-binding proteins
rnfB, rnfC, rnfD, rnfG, rnfE, rnfA -> Electron transport
nqrF, nqrE, nqrD, nqrC, nqrB, nqrA -> Sodium
AHF11776.1, AHF11777.1, AHF11778.1, AHF11779.1, AHF12100.1, AHF12180.1, AHF13061.1, AHF13161.1, AHF13162.1, AHF13163.1, AHF13164.1, AHF13169.1, AHF13480.1 -> Mixed, incl. 4Fe-4S ferredoxin-type, iron-sulphur binding domain, and Flavoprotein-like superfamily
AHF13061.1, AHF13161.1, AHF13162.1, AHF13163.1, AHF13164.1 -> 4Fe-4S binding domain, and Domain of unknown function DUF362
AHF11543.1, thiH, thiC, thiG, thiE, AHF11548.1, AHF11549.1, AHF11550.1, AHF13523.1, AHF11653.1, AHF11658.1, bioB, bioA, AHF11735.1, bioC, bioD, AHF11738.1, AHF11739.1, AHF11740.1, AHF12091.1, thiL, AHF12570.1, kbl, AHF12895.1, rsgA, AHF13115.1, AHF13116.1, AHF13117.1, AHF13118.1, AHF13119.1, AHF13120.1 -> Mixed, incl. Thiamine metabolism, and Biotin metabolism
AHF11543.1, thiH, thiC, thiG, thiE, AHF11548.1, AHF11549.1, AHF11550.1, AHF13523.1, AHF11653.1, thiL, AHF12895.1, rsgA, AHF13115.1, AHF13116.1, AHF13117.1, AHF13118.1, AHF13119.1, AHF13120.1 -> Mixed, incl. Thiamine metabolism, and ThiF family
AHF11543.1, thiH, thiC, thiG, thiE, AHF11548.1, AHF11549.1, AHF11550.1, AHF13523.1, thiL, AHF12895.1, rsgA -> Thiamine metabolism, and Sulfur relay system
thiH, thiC, thiG, thiE, AHF11548.1, AHF11549.1, AHF11550.1 -> Thiamine metabolic process
aspS, ileS, glnS, pheS, valS, thrS, pheT, glyQS, alaS, lysS, hisS, metG, leuS, argS, asnS, proS -> Aminoacyl-tRNA synthetase
AHF13116.1, AHF13117.1, AHF13118.1, AHF13119.1, AHF13120.1 -> Mixed, incl. ThiF family
ileS, glnS, pheS, pheT, glyQS, lysS, metG, leuS, argS, asnS, proS -> Aminoacyl-tRNA synthetase
AHF11658.1, bioB, bioA, AHF11735.1, bioC, bioD, AHF11738.1, AHF11739.1, AHF11740.1, AHF12091.1, AHF12570.1, kbl -> Biotin metabolism, and Threonine catabolic process
AHF11658.1, bioB, bioA, AHF11735.1, bioC, bioD -> Biotin biosynthesis, and Cys/Met metabolism PLP-dependent enzyme
AHF12343.1, AHF12344.1, AHF13774.1, AHF13775.1, AHF13776.1, AHF12460.1, AHF12461.1, AHF12462.1, AHF12463.1, AHF12881.1, AHF12882.1, AHF13889.1, AHF13890.1, AHF12886.1, AHF12887.1, AHF12888.1, AHF12889.1, AHF12976.1 -> Mixed, incl. Iron-sulfur cluster assembly, and PspC domain
AHF12343.1, AHF12344.1, AHF12881.1, AHF12882.1, AHF13889.1, AHF13890.1, AHF12886.1, AHF12887.1, AHF12888.1, AHF12889.1, AHF12976.1 -> Mixed, incl. Iron-sulfur cluster assembly, and PspC domain
AHF12886.1, AHF12887.1, AHF12888.1, AHF12889.1, AHF12976.1 -> SUF system FeS cluster assembly, SufBD, and MIP18 family-like
ileS, glnS, metG, leuS, argS, proS -> Aminoacyl-tRNA synthetase, class Ia, anticodon-binding, and Glutamyl/glutaminyl-tRNA synthetase
AHF13774.1, AHF13775.1, AHF13776.1, AHF12460.1, AHF12461.1, AHF12462.1, AHF12463.1 -> Mixed, incl. Cell projection organization, and Metalloexopeptidase activity
AHF11605.1, AHF11606.1, AHF11607.1, AHF11987.1, AHF11988.1, AHF11989.1, AHF11990.1, AHF11991.1, AHF12740.1, AHF12838.1, AHF12839.1, AHF12840.1, AHF12841.1, AHF12842.1, AHF13894.1, AHF12915.1, AHF13024.1, AHF13025.1, AHF13915.1, AHF13063.1, AHF13924.1, AHF13925.1, AHF13165.1, AHF13166.1, AHF13167.1, AHF13168.1, AHF13220.1, AHF13221.1, AHF13222.1, AHF13223.1, AHF13260.1, AHF13261.1, AHF13262.1, AHF13263.1, AHF13264.1, AHF13265.1, AHF13266.1, AHF13487.1, AHF13488.1, AHF13489.1, AHF13491.1, AHF13492.1, AHF13493.1 -> Mixed, incl. Outer membrane efflux protein, and RND efflux pump, membrane fusion protein
AHF11605.1, AHF11606.1, AHF11607.1, AHF11987.1, AHF11988.1, AHF11989.1, AHF12740.1, AHF12838.1, AHF12839.1, AHF12840.1, AHF12841.1, AHF12842.1, AHF13024.1, AHF13025.1, AHF13915.1, AHF13925.1, AHF13165.1, AHF13166.1, AHF13167.1, AHF13168.1, AHF13220.1, AHF13221.1, AHF13265.1, AHF13487.1, AHF13488.1, AHF13489.1, AHF13491.1, AHF13492.1, AHF13493.1 -> Outer membrane efflux protein, and RND efflux pump, membrane fusion protein
AHF11605.1, AHF11606.1, AHF11607.1, AHF11987.1, AHF11988.1, AHF11989.1, AHF12740.1, AHF13024.1, AHF13025.1, AHF13915.1, AHF13925.1, AHF13220.1, AHF13221.1, AHF13265.1, AHF13487.1, AHF13488.1, AHF13489.1, AHF13491.1, AHF13492.1, AHF13493.1 -> beta-Lactam resistance, and Acriflavin resistance protein
AHF13915.1, AHF13925.1, AHF13265.1, AHF13491.1, AHF13492.1, AHF13493.1 -> Bacterial secretion system, and RND efflux pump, membrane fusion protein
AHF11605.1, AHF11606.1, AHF11607.1, AHF13487.1, AHF13488.1, AHF13489.1 -> Palmitate, and Hydrophobe/amphiphile efflux-1 HAE1
AHF12838.1, AHF12839.1, AHF12840.1, AHF12841.1, AHF12842.1 -> Mixed, incl. Cellular response to heat, and Cation efflux system CzcA/CusA/SilA/NccA/HelA/CnrA
AHF11990.1, AHF11991.1, AHF13894.1, AHF12915.1, AHF13222.1, AHF13223.1, AHF13260.1, AHF13261.1, AHF13262.1, AHF13263.1, AHF13264.1, AHF13266.1 -> Histidine kinase, and LytTR DNA-binding domain
AHF13260.1, AHF13261.1, AHF13262.1, AHF13263.1, AHF13264.1 -> Mixed, incl. MacB, ATP-binding domain, and FtsX-like permease family
AHF11990.1, AHF11991.1, AHF13894.1, AHF12915.1, AHF13222.1, AHF13223.1 -> Histidine kinase, and LytTR DNA-binding domain
AHF13710.1, AHF12224.1, AHF12225.1, AHF12226.1, AHF12227.1, AHF12228.1, AHF12229.1, AHF12230.1, AHF12231.1, AHF13769.1, AHF12436.1, AHF12437.1, AHF12438.1, AHF12439.1, AHF12440.1, AHF12590.1, AHF12591.1, AHF12592.1, AHF12593.1, AHF12594.1, AHF12595.1, AHF12596.1, AHF12597.1, AHF13279.1, AHF13280.1, AHF13281.1, AHF13282.1, AHF13283.1, AHF13952.1, AHF13285.1, AHF13286.1, AHF13287.1, AHF13288.1, AHF13289.1, AHF13290.1, AHF13953.1 -> Mixed, incl. Transporter complex, and Bacterial regulatory proteins, tetR family
AHF12224.1, AHF12225.1, AHF12226.1, AHF12227.1, AHF12228.1, AHF12229.1, AHF12230.1, AHF12231.1, AHF13769.1, AHF12436.1, AHF12437.1, AHF12438.1, AHF12439.1, AHF12440.1, AHF12590.1, AHF12591.1, AHF12592.1, AHF12593.1, AHF12594.1, AHF12595.1, AHF12596.1, AHF12597.1 -> Mixed, incl. ABC-2 transporter, and Bacterial regulatory proteins, tetR family
AHF12225.1, AHF12226.1, AHF12227.1, AHF12228.1, AHF12229.1, AHF12230.1, AHF12231.1, AHF12591.1, AHF12592.1, AHF12593.1, AHF12594.1, AHF12595.1, AHF12596.1, AHF12597.1 -> Mixed, incl. ABC-2 transporter, and Bacterial regulatory proteins, tetR family
AHF12225.1, AHF12226.1, AHF12227.1, AHF12228.1, AHF12229.1, AHF12230.1 -> Mixed, incl. ABC-2 transporter, and HlyD family secretion protein
AHF12592.1, AHF12593.1, AHF12594.1, AHF12595.1, AHF12596.1, AHF12597.1 -> Mixed, incl. ABC-2 transporter, and HlyD family secretion protein
AHF13769.1, AHF12436.1, AHF12437.1, AHF12438.1, AHF12439.1, AHF12440.1 -> Mixed, incl. Autotransporter beta-domain superfamily, and DNA-binding HTH domain, TetR-type, conserved site
AHF13710.1, AHF13279.1, AHF13280.1, AHF13281.1, AHF13282.1, AHF13283.1, AHF13952.1, AHF13285.1, AHF13286.1, AHF13287.1, AHF13288.1, AHF13289.1, AHF13290.1, AHF13953.1 -> Mixed, incl. ABC-2 type transporter, and Fibronectin type 3 domain
